MapMan bin: Protein modification > lipidation > glycophosphatidylinositol (GPI) anchor addition > GPI pre-assembly > GPI N-acetylglucosamine transferase complex > component PIG-Y
Species: Marchantia polymorpha
Database: MapMan bin assignment (PLAZA 5.0)
Identifier: 18.3.4.1.1.6
Parent bin: Protein modification > lipidation > glycophosphatidylinositol (GPI) anchor addition > GPI pre-assembly > GPI N-acetylglucosamine transferase complex

Genes assigned to this bin (1):
- Mapoly0048s0062
